# ORUFI07G26720 targets (part 3 of 7)

Organism: Oryza rufipogon
Source: PlantRegMap
Method: promoter scan with the factor's binding motif, no further support

Genes with the motif in their promoter, continued:
ORUFI05G23440, ORUFI05G00640, ORUFI02G34070, ORUFI05G12100, ORUFI04G27620, ORUFI02G00880, ORUFI01G17710, ORUFI11G23450, ORUFI12G08690, ORUFI06G04490, ORUFI09G17810, ORUFI02G21230, ORUFI11G21220, ORUFI11G09880, ORUFI03G07590, ORUFI11G03440, ORUFI04G17230, ORUFI11G21520, ORUFI01G11540, ORUFI08G01390, ORUFI12G05200, ORUFI02G19810, ORUFI02G24880, ORUFI09G08590, ORUFI08G22960,
ORUFI03G39290, ORUFI03G07680, ORUFI01G39350, ORUFI07G13350, ORUFI01G44540, ORUFI01G05530, ORUFI01G22830, ORUFI03G30710, ORUFI01G41260, ORUFI08G08970, ORUFI11G08020, ORUFI03G41950, ORUFI01G05720, ORUFI12G17000, EPlORUG00000000119, ORUFI03G01860, ORUFI01G09870, ORUFI03G33750, ORUFI01G21880, ORUFI12G20530, ORUFI01G25290, ORUFI03G28100, ORUFI05G25270, ORUFI07G13490, ORUFI05G24480,
ORUFI03G15680, ORUFI01G14860, ORUFI03G42490, ORUFI12G09450, ORUFI01G20970, ORUFI02G08970, ORUFI01G30600, ORUFI01G04820, ORUFI02G11160, ORUFI03G33350, ORUFI01G05540, ORUFI05G26710, ORUFI09G18460, ORUFI04G12190, ORUFI07G24490, ORUFI04G01760, ORUFI07G01100, ORUFI10G13070, ORUFI08G06550, ORUFI07G17100, ORUFI05G13680, ORUFI06G00730, ORUFI06G24570, ORUFI06G09320, ORUFI01G18300,
ORUFI03G09830, ORUFI07G11160, EPlORUG00000003015, ORUFI06G23890, ORUFI05G06060, ORUFI05G16490, ORUFI03G00910, ORUFI09G17250, ORUFI07G20150, ORUFI10G13310, ORUFI07G24670, ORUFI04G00870, ORUFI02G26700, ORUFI11G05940, ORUFI07G07240, ORUFI09G19360, ORUFI11G07290, ORUFI04G15840, ORUFI09G01480, ORUFI04G24830, ORUFI04G19820, ORUFI08G01640, ORUFI02G09310, ORUFI09G20680, ORUFI03G40490,
ORUFI11G00070, ORUFI04G11740, ORUFI01G02220, ORUFI02G38060, ORUFI11G04630, ORUFI12G04240, ORUFI05G25090, ORUFI12G12970, ORUFI09G10090, ORUFI01G05930, ORUFI04G10980, ORUFI04G03320, ORUFI03G21070, ORUFI03G06520, ORUFI12G22030, ORUFI03G28320, ORUFI09G06230, ORUFI06G22100, ORUFI09G05480, ORUFI03G41650, ORUFI04G10810, ORUFI04G20930, ORUFI03G21250, ORUFI07G20240, ORUFI09G09170,
ORUFI10G02580, ORUFI06G03950, ORUFI03G04800, ORUFI09G07530, ORUFI03G06470, ORUFI03G10930, ORUFI08G19450, ORUFI07G04700, ORUFI05G17810, ORUFI01G08420, ORUFI06G22540, ORUFI03G19230, EPlORUG00000000024, ORUFI10G14040, ORUFI11G10060, ORUFI07G26680, ORUFI02G14630, ORUFI06G29480, EPlORUG00000000525, ORUFI02G01790, ORUFI10G08710, ORUFI06G03160, ORUFI01G36600, ORUFI10G19720, ORUFI03G18290,
ORUFI06G27970, ORUFI09G19100, ORUFI01G14010, ORUFI09G09970, ORUFI08G00770, ORUFI08G02710, ORUFI03G21400, ORUFI12G04490, ORUFI04G17020, ORUFI04G04330, ORUFI06G09300, ORUFI12G13900, ORUFI06G29350, ORUFI09G10840, ORUFI02G20780, ORUFI02G36750, ORUFI09G16000, ORUFI02G36480, ORUFI09G08730, ORUFI12G19550, ORUFI07G22880, ORUFI01G05940, ORUFI03G24190, ORUFI04G26640, ORUFI01G17660,
ORUFI07G23300, ORUFI01G45460, ORUFI04G17660, ORUFI01G10000, ORUFI08G01610, ORUFI06G01930, ORUFI06G10310, ORUFI09G06210, ORUFI09G19410, ORUFI12G21370, ORUFI09G21520, ORUFI07G08350, ORUFI03G18260, ORUFI12G08930, ORUFI04G00430, ORUFI02G39330, ORUFI06G18430, ORUFI11G01040, ORUFI02G23760, ORUFI09G12010, ORUFI05G19000, ORUFI01G32520, ORUFI08G18300, ORUFI05G09310, ORUFI09G12220,
ORUFI03G17440, ORUFI02G34120, ORUFI11G18700, ORUFI02G13360, ORUFI08G23210, ORUFI08G02960, ORUFI01G19590, ORUFI06G17400, ORUFI01G25190, ORUFI03G22460, ORUFI02G28340, ORUFI03G04110, ORUFI08G11500, ORUFI06G05030, ORUFI01G07350, ORUFI10G06640, ORUFI01G03260, ORUFI12G21560, ORUFI01G32260, ORUFI10G14500, ORUFI02G27410, ORUFI06G28260, ORUFI01G19030, ORUFI03G15600, ORUFI01G15670,
ORUFI01G13720, ORUFI08G22180, ORUFI04G19500, ORUFI08G03550, ORUFI02G00500, ORUFI02G36370, ORUFI08G18700, ORUFI07G08080, ORUFI05G23180, ORUFI12G21200, ORUFI03G10200, ORUFI06G02260, ORUFI05G14700, ORUFI04G11960, ORUFI03G07980, ORUFI03G25840, EPlORUG00000000664, ORUFI07G06360, ORUFI01G10800, ORUFI06G19660, ORUFI05G12030, ORUFI02G35790, ORUFI05G28990, ORUFI01G37960, ORUFI06G23570,
ORUFI10G03030, ORUFI10G10450, ORUFI08G11360, ORUFI11G07600, ORUFI08G07910, ORUFI04G15270, ORUFI11G04370, ORUFI02G32810, ORUFI03G25050, ORUFI04G11940, ORUFI05G02760, ORUFI03G14360, ORUFI01G34170, ORUFI12G21040, ORUFI09G09110, ORUFI01G45770, ORUFI03G19310, ORUFI05G22850, ORUFI02G37100, ORUFI12G17460, ORUFI07G16880, ORUFI03G24600, ORUFI07G19160, ORUFI01G11100, ORUFI08G17740,
ORUFI03G17770, ORUFI03G41540, ORUFI11G06550, ORUFI01G45670, ORUFI12G09790, ORUFI08G03490, ORUFI08G24730, ORUFI01G03630, ORUFI02G16580, ORUFI08G09810, ORUFI01G48060, ORUFI09G15220, ORUFI01G13070, ORUFI10G08880, ORUFI05G05120, ORUFI01G49190, ORUFI01G46340, ORUFI02G00740, ORUFI03G35800, ORUFI07G20330, EPlORUG00000002423, ORUFI07G05830, ORUFI12G19850, ORUFI01G23930, ORUFI04G06110,
ORUFI03G37210, ORUFI03G32870, ORUFI01G11890, ORUFI03G26710, ORUFI12G13220, ORUFI11G17540, ORUFI08G06730, ORUFI03G38460, ORUFI02G23790, ORUFI08G16040, ORUFI01G31470, ORUFI04G14370, ORUFI01G11510, ORUFI11G09550, ORUFI07G18840, ORUFI09G07780, ORUFI05G13490, ORUFI01G23750, ORUFI04G16260, ORUFI06G12580, ORUFI12G10810, ORUFI02G05710, ORUFI03G25820, ORUFI02G33020, ORUFI11G21680,
ORUFI07G05340, ORUFI04G25700, ORUFI12G13360, ORUFI02G34480, ORUFI08G12010, ORUFI02G00340, ORUFI11G11680, ORUFI10G07290, ORUFI10G00530, ORUFI04G15910, ORUFI02G15030, ORUFI07G09410, ORUFI10G20400, ORUFI07G23320, ORUFI08G20430, ORUFI10G13470, ORUFI04G08020, ORUFI02G06440, ORUFI01G41660, ORUFI11G10340, ORUFI03G28760, ORUFI03G40540, ORUFI03G03470, ORUFI11G16580, ORUFI09G07680,
ORUFI10G10750, ORUFI03G27210, ORUFI02G13090, ORUFI03G14450, ORUFI01G46180, ORUFI01G25100, ORUFI01G44400, ORUFI10G14720, ORUFI03G26800, ORUFI11G06040, ORUFI02G27870, ORUFI08G05880, ORUFI07G26950, ORUFI02G16200, ORUFI08G23490, ORUFI01G29360, ORUFI09G12490, ORUFI03G38860, ORUFI09G09440, ORUFI05G25520, ORUFI11G00570, ORUFI12G10350, EPlORUG00000000941, ORUFI01G14820, ORUFI08G02390,
ORUFI10G19620, ORUFI06G28360, ORUFI04G31410, ORUFI04G22060, ORUFI03G13560, ORUFI12G20420, ORUFI11G20780, ORUFI01G46420, ORUFI09G10240, ORUFI03G22330, ORUFI06G01560, ORUFI11G22780, ORUFI10G05440, ORUFI02G10520, ORUFI09G01770, ORUFI01G44750, ORUFI12G03550, ORUFI07G21900, ORUFI06G07930, ORUFI08G05060, ORUFI02G17850, ORUFI08G25830, ORUFI03G00870, ORUFI12G18220, ORUFI04G08980,
ORUFI06G24670, ORUFI05G05370, ORUFI07G19380, ORUFI12G19460, ORUFI08G17000, ORUFI05G15530, ORUFI10G17000, ORUFI08G25780, ORUFI03G33150, ORUFI11G00440, ORUFI05G20020, ORUFI04G20480, ORUFI01G41210, ORUFI02G14910, ORUFI06G05870, EPlORUG00000002630, ORUFI06G25460, ORUFI04G15140, ORUFI04G20160, ORUFI08G21260, ORUFI08G19170, ORUFI01G12630, ORUFI08G06570, ORUFI11G03730, ORUFI12G05240,
ORUFI05G27040, ORUFI01G42990, ORUFI02G30690, ORUFI10G12270, ORUFI08G02060, ORUFI01G00510, ORUFI09G07410, ORUFI06G19760, ORUFI02G05880, ORUFI02G05180, ORUFI05G18230, ORUFI03G14630, ORUFI09G06460, ORUFI05G23230, ORUFI03G17120, ORUFI01G41170, ORUFI11G07450, ORUFI06G03730, ORUFI04G06660, ORUFI02G09620, ORUFI10G06460, ORUFI12G05060, ORUFI12G08710, ORUFI03G40600, ORUFI06G00170,
EPlORUG00000003099, ORUFI02G09340, ORUFI04G24050, ORUFI02G26790, ORUFI01G23320, ORUFI05G22430, ORUFI11G17770, ORUFI02G16440, ORUFI02G01740, ORUFI03G39740, ORUFI04G14420, ORUFI12G03300, ORUFI03G37540, ORUFI02G27230, ORUFI03G18800, ORUFI10G00080, ORUFI09G05540, ORUFI03G31160, ORUFI09G21560, ORUFI03G08630, ORUFI04G11660, ORUFI06G08600, ORUFI05G25940, ORUFI07G03640, ORUFI10G16790,
ORUFI09G16790, ORUFI02G02710, ORUFI12G06640, ORUFI02G07080, ORUFI05G08180, ORUFI08G11290, ORUFI01G06470, ORUFI02G27560, ORUFI01G22050, ORUFI10G20960, ORUFI12G08050, ORUFI03G41640, ORUFI06G03660, ORUFI07G12220, ORUFI02G11990, ORUFI07G04870, ORUFI01G11710, ORUFI04G01470, ORUFI10G12780, ORUFI08G05730, ORUFI02G32230, ORUFI01G15860, ORUFI01G15770, ORUFI03G19470, ORUFI04G25630,
ORUFI08G15800, ORUFI01G04250, ORUFI01G47620, ORUFI01G45820, ORUFI05G26690, ORUFI11G16440, ORUFI06G27710, ORUFI01G09940, ORUFI01G49060, ORUFI01G25520, ORUFI04G26770, ORUFI02G16320, ORUFI06G03400, ORUFI10G15150, ORUFI02G08840, ORUFI05G20090, ORUFI02G28760, ORUFI12G19420, ORUFI02G20590, ORUFI03G17700, ORUFI09G17780, ORUFI09G17720, ORUFI02G12100, ORUFI11G05600, ORUFI03G05490,
ORUFI04G24280, ORUFI09G17930, ORUFI07G00300, ORUFI05G15500, ORUFI02G20490, ORUFI07G09890, ORUFI02G09660, ORUFI01G43870, ORUFI09G11320, ORUFI02G26970, ORUFI01G47570, ORUFI07G01580, ORUFI07G15580, ORUFI01G07830, ORUFI01G45370, ORUFI06G02120, ORUFI04G21030, ORUFI05G20390, ORUFI03G14120, ORUFI10G02220, ORUFI11G21480, EPlORUG00000000135, ORUFI01G10400, ORUFI02G00110, ORUFI01G45010,
ORUFI09G14770, ORUFI02G07890, ORUFI03G31030, ORUFI11G13220, ORUFI08G18420, ORUFI02G19900, ORUFI06G27720, ORUFI02G14200, ORUFI06G16010, ORUFI02G17390, ORUFI08G22170, ORUFI02G26130, ORUFI05G11040, ORUFI01G37520, ORUFI09G01750, ORUFI01G37540, ORUFI05G02840, ORUFI07G01000, ORUFI10G20440, ORUFI08G01430, ORUFI01G22980, ORUFI09G18560, ORUFI04G31890, ORUFI01G26460, ORUFI01G05790,
ORUFI02G26670, ORUFI02G18550, ORUFI09G16670, ORUFI10G03910, ORUFI06G09660, ORUFI02G31510, ORUFI09G18130, ORUFI06G25830, ORUFI07G18630, ORUFI02G01500, ORUFI12G19980, ORUFI04G15080, ORUFI02G26210, ORUFI07G02830, ORUFI09G15670, ORUFI07G11170, ORUFI02G35420, ORUFI03G01840, ORUFI08G10780, ORUFI08G17300, ORUFI06G19880, ORUFI01G09760, ORUFI03G12310, ORUFI12G22320, ORUFI10G13460,
ORUFI03G20470, ORUFI03G37690, ORUFI07G22140, ORUFI03G36960, ORUFI11G02540, ORUFI01G11550, ORUFI09G02840, ORUFI04G16030, ORUFI03G26970, ORUFI09G01250, ORUFI11G13340, ORUFI01G05590, ORUFI04G28120, ORUFI08G22770, ORUFI03G38720, ORUFI06G24420, ORUFI01G12050, ORUFI01G01340, ORUFI04G25300, ORUFI03G13900, ORUFI06G19420, ORUFI09G00970, ORUFI09G18370, ORUFI01G33040, ORUFI09G19280,
ORUFI01G05460, ORUFI10G10610, ORUFI11G17890, ORUFI01G05140, ORUFI11G17240, ORUFI07G25900, ORUFI03G34050, ORUFI03G36180, ORUFI06G02410, ORUFI05G03840, ORUFI01G13580, ORUFI08G08560, ORUFI02G20430, EPlORUG00000001750, ORUFI03G08600, ORUFI09G21760, ORUFI01G41600, ORUFI01G17460, ORUFI05G14600, ORUFI07G19980, ORUFI06G02970, ORUFI04G21660, ORUFI02G15800, ORUFI02G02630, ORUFI03G31570,
ORUFI06G27690, ORUFI02G28070, ORUFI01G05410, ORUFI03G41470, ORUFI04G04940, ORUFI09G10950, ORUFI02G04160, ORUFI03G14530, ORUFI05G00510, ORUFI01G17040, ORUFI09G18740, ORUFI06G19670, ORUFI06G20370, ORUFI01G06960, ORUFI03G27860, ORUFI04G00100, ORUFI07G27610, ORUFI02G14770, ORUFI02G03050, ORUFI08G15290, ORUFI02G12490, ORUFI01G05420, ORUFI12G03020, ORUFI11G08630, ORUFI06G11520,
ORUFI09G13510, ORUFI01G04540, ORUFI07G12080, ORUFI03G33430, ORUFI01G42870, ORUFI07G27440, ORUFI10G08520, ORUFI01G02880, ORUFI09G19390, ORUFI06G28330, ORUFI01G12290, ORUFI05G06480, ORUFI04G20300, ORUFI02G37700, ORUFI12G19350, ORUFI02G31780, ORUFI02G34060, ORUFI04G32060, ORUFI04G00500, ORUFI06G25530, ORUFI06G04530, ORUFI01G17270, ORUFI09G13270, ORUFI09G08050, ORUFI08G19190,
ORUFI03G22400, ORUFI07G25410, ORUFI05G04440, ORUFI04G04570, ORUFI02G20110, ORUFI01G15270, ORUFI04G22570, ORUFI04G15380, ORUFI07G00650, ORUFI04G01080, ORUFI12G17680, ORUFI09G07370, ORUFI09G12760, ORUFI08G20230, ORUFI06G02680, ORUFI01G13140, ORUFI08G04060, ORUFI04G22230, ORUFI01G49330, ORUFI01G02760, ORUFI03G24210, ORUFI12G13400, ORUFI10G01300, ORUFI05G26540, ORUFI04G07740,
ORUFI07G20070, ORUFI01G01280, ORUFI01G06840, ORUFI03G06070, ORUFI01G03730, ORUFI06G03680, ORUFI06G12760, ORUFI04G32250, ORUFI03G02600, ORUFI03G42700, ORUFI12G00420, ORUFI08G24160, ORUFI10G08000, ORUFI04G25910, ORUFI12G01630, ORUFI10G06390, ORUFI01G05970, ORUFI09G04610, ORUFI10G00050, ORUFI07G24390, ORUFI12G14580, ORUFI01G16060, ORUFI03G16410, ORUFI07G06070, ORUFI08G25370,
ORUFI10G16320, ORUFI08G21390, ORUFI01G19300, ORUFI03G22390, ORUFI10G20940, ORUFI03G26230, ORUFI03G00890, ORUFI07G26840, ORUFI05G11030, ORUFI03G38640, ORUFI08G18100, ORUFI03G35480, ORUFI03G14340, ORUFI04G14480, ORUFI02G10570, ORUFI05G08930, ORUFI03G09170, ORUFI01G34230, ORUFI01G44250, ORUFI02G06230, ORUFI11G19560, ORUFI11G12770, ORUFI03G27040, ORUFI10G00120, ORUFI06G16040,
ORUFI05G03600, ORUFI10G16450, ORUFI07G27480, ORUFI04G09120, ORUFI02G33420, ORUFI06G16990, ORUFI11G17060, ORUFI08G12570, ORUFI09G01360, ORUFI07G16610, ORUFI03G25020, ORUFI12G20080, ORUFI03G22170, ORUFI09G11270, ORUFI07G10090, ORUFI03G40440, ORUFI04G12310, ORUFI07G04360, ORUFI01G05710, ORUFI02G34740, ORUFI01G34400, ORUFI01G03840, ORUFI01G25420, ORUFI06G29870, ORUFI04G19340,
ORUFI05G07090, ORUFI01G10380, ORUFI06G25340, ORUFI12G13270, ORUFI08G20010, ORUFI02G12090, ORUFI05G12110, ORUFI11G23810, ORUFI06G22790, ORUFI04G22690, ORUFI03G35240, ORUFI05G17620, ORUFI12G19570, ORUFI07G17310, ORUFI11G07880, ORUFI08G03590, ORUFI12G00950, ORUFI10G15200, ORUFI03G41910, ORUFI12G14290, ORUFI03G15290, EPlORUG00000002351, ORUFI02G09360, ORUFI12G09290, ORUFI06G26150,
EPlORUG00000002935, ORUFI03G07370, ORUFI05G03940, ORUFI05G14430, ORUFI01G29620, ORUFI06G18340, ORUFI12G05820, ORUFI12G08060, ORUFI06G22420, ORUFI06G28140, ORUFI07G02500, ORUFI12G17800, ORUFI01G15990, ORUFI08G18120, ORUFI09G14310, ORUFI01G08570, EPlORUG00000000657, ORUFI11G00560, ORUFI04G17320, ORUFI07G18200, ORUFI01G45540, ORUFI07G07400, ORUFI06G05320, ORUFI02G38650, ORUFI02G26480,
EPlORUG00000000721, ORUFI02G29440, ORUFI12G19390, ORUFI07G07350, ORUFI03G26640, ORUFI12G01710, ORUFI08G20060, ORUFI06G03390, ORUFI03G18040, ORUFI05G14370, ORUFI07G00440, ORUFI05G14000, ORUFI10G00430, ORUFI02G09040, ORUFI06G24440, ORUFI04G11710, ORUFI02G39820, ORUFI05G28380, ORUFI07G03900, ORUFI05G02330, ORUFI08G16910, ORUFI05G22560, ORUFI11G08910, ORUFI05G16720, ORUFI07G13810,
ORUFI10G03350, ORUFI04G07220, ORUFI07G24610, ORUFI02G19850, ORUFI11G17370, ORUFI06G19440, ORUFI03G32060, ORUFI01G12200, ORUFI11G25630, ORUFI03G37450, ORUFI02G21940, ORUFI05G29960, ORUFI04G05530, ORUFI04G00600, ORUFI12G15040, ORUFI11G18300, ORUFI07G06120, ORUFI08G23260, ORUFI03G02640, ORUFI02G28950, ORUFI10G07050, ORUFI08G14920, ORUFI12G06310, ORUFI12G21390, ORUFI03G27500,
ORUFI02G00930, ORUFI01G05600, ORUFI05G15690, ORUFI01G03030, ORUFI04G14360, ORUFI11G04540, ORUFI12G16930, ORUFI09G13800, ORUFI03G21840, ORUFI04G18210, ORUFI03G17080, ORUFI07G23740, ORUFI01G46490, ORUFI11G21160, ORUFI02G08050, ORUFI02G33180, ORUFI11G20880, ORUFI07G08680, ORUFI02G22230, ORUFI05G19420, ORUFI10G19180, ORUFI07G26540, ORUFI05G18240, ORUFI08G25440, ORUFI03G41040,
ORUFI07G22900, ORUFI02G18030, ORUFI11G13070, ORUFI02G38690, ORUFI04G19290, ORUFI09G14400, ORUFI01G10480, ORUFI03G41940, ORUFI06G30250, ORUFI03G38710, ORUFI06G11960, ORUFI04G22790, ORUFI10G07390, ORUFI11G02710, ORUFI02G18590, ORUFI04G32050, ORUFI06G04680, ORUFI06G08380, ORUFI08G24620, ORUFI03G06360, ORUFI10G04340, ORUFI01G15790, ORUFI07G26360, ORUFI07G06150, ORUFI03G11410,
ORUFI02G38240, ORUFI10G04790, ORUFI12G08620, ORUFI12G22420, ORUFI01G46010, ORUFI04G25750, ORUFI03G37440, ORUFI01G26120, ORUFI01G02560, ORUFI12G02790, ORUFI05G12900, ORUFI07G06580, ORUFI09G12050, ORUFI05G02810, ORUFI03G25680, ORUFI04G09770, ORUFI08G09590, ORUFI07G05810, ORUFI06G10360, ORUFI07G03290, ORUFI05G27440, ORUFI07G15210, ORUFI06G18930, ORUFI05G14560, ORUFI05G06350,
ORUFI07G10640, ORUFI01G10830, ORUFI02G33110, ORUFI07G28230, ORUFI03G25600, ORUFI05G06920, ORUFI03G29710, ORUFI05G19210, ORUFI05G22150, ORUFI04G31660, ORUFI07G08570, ORUFI05G22050, ORUFI03G36330, ORUFI01G36720, ORUFI08G11930, ORUFI01G10890, ORUFI03G07630, ORUFI02G09630, ORUFI09G08760, ORUFI05G08740, ORUFI09G14880, ORUFI04G32570, ORUFI04G15920, EPlORUG00000000660, ORUFI12G08080,
ORUFI07G20580, ORUFI07G23600, ORUFI01G07520, ORUFI04G14950, ORUFI07G07490, ORUFI03G26400, ORUFI04G05490, ORUFI11G18830, ORUFI10G06080, ORUFI09G08550, ORUFI09G11470, ORUFI10G09140, ORUFI02G23670, ORUFI04G25510, ORUFI02G24400, ORUFI02G05040, ORUFI03G29320, ORUFI02G33640, ORUFI12G00220, ORUFI03G15910, ORUFI06G06610, ORUFI02G05640, ORUFI11G18080, ORUFI04G16290, ORUFI07G24040,
EPlORUG00000002618, ORUFI03G23660, ORUFI12G02040, ORUFI07G25500, ORUFI05G08250, ORUFI05G01260, ORUFI12G03440, ORUFI10G19410, ORUFI02G10560, ORUFI07G07870, ORUFI05G25170, ORUFI02G27090, ORUFI02G24600, ORUFI01G10020, ORUFI03G22510, ORUFI03G19030, ORUFI07G27720, ORUFI11G18340, ORUFI12G03190, ORUFI08G03190, ORUFI03G43210, ORUFI06G02230, ORUFI10G18270, ORUFI05G17630, ORUFI01G48570,
ORUFI11G17360, ORUFI02G25710, ORUFI09G02620, ORUFI02G37150, ORUFI02G17870, ORUFI02G02970, ORUFI08G08900, ORUFI08G21960, ORUFI03G42140, ORUFI11G03990, ORUFI07G28300, ORUFI11G20500, ORUFI07G25790, ORUFI01G08460, ORUFI03G37870, ORUFI04G24160, ORUFI06G11620, ORUFI09G01320, ORUFI04G02290, ORUFI07G08650, ORUFI03G25710, ORUFI02G02810, ORUFI05G05800, ORUFI01G02450, ORUFI07G28090,
ORUFI06G29470, ORUFI02G32390, ORUFI09G12210, ORUFI12G04530, ORUFI09G17070, ORUFI03G22700, ORUFI06G05920, ORUFI01G32380, ORUFI02G25880, ORUFI06G26370, ORUFI09G17380, ORUFI03G11770, ORUFI07G01760, ORUFI05G00020, ORUFI08G26360, ORUFI12G15220, ORUFI03G02470, ORUFI01G10810, ORUFI06G19990, ORUFI04G04790, ORUFI02G36930, ORUFI03G05050, ORUFI11G07000, ORUFI02G33760, ORUFI06G03820,
ORUFI10G19570, ORUFI05G19610, ORUFI10G16890, ORUFI01G44770, ORUFI03G30420, ORUFI12G09840, ORUFI02G00540, ORUFI03G18520, ORUFI01G39810, ORUFI12G11910, ORUFI08G21560, ORUFI05G03360, ORUFI04G15660, ORUFI03G22610, ORUFI08G20360, ORUFI06G12660, ORUFI10G13380, ORUFI09G03740, ORUFI04G22180, ORUFI10G02450, EPlORUG00000002516, ORUFI04G20430, ORUFI09G04420, ORUFI05G02070, ORUFI12G07430,
ORUFI04G32440, ORUFI01G41680, ORUFI03G07770, EPlORUG00000000504, ORUFI06G04880, ORUFI10G02440, ORUFI08G17830, ORUFI08G24330, ORUFI06G27140, ORUFI06G01700, EPlORUG00000000508, ORUFI01G06180, ORUFI03G29800, ORUFI01G29490, ORUFI10G10840, ORUFI06G04520, ORUFI01G47040, ORUFI02G17200, ORUFI01G01840, ORUFI02G09600, ORUFI11G17600, ORUFI11G18440, ORUFI01G29090, ORUFI12G12560, ORUFI07G15450,
ORUFI01G18350, ORUFI06G00900, ORUFI01G34140, ORUFI05G01820, ORUFI07G05920, ORUFI02G25860, ORUFI11G04520, ORUFI12G19480, ORUFI01G16610, ORUFI03G02270, ORUFI03G15810, ORUFI11G21230, ORUFI12G09580, ORUFI02G21490, ORUFI11G05720, ORUFI05G28110, ORUFI03G28430, ORUFI06G01740, ORUFI09G19980, ORUFI03G38130, ORUFI01G24340, ORUFI07G08130, ORUFI11G07590, ORUFI10G07270, ORUFI04G25460,
ORUFI05G27660, ORUFI06G02830, ORUFI02G28980, ORUFI05G16230, ORUFI09G13520, ORUFI03G13250, ORUFI10G08040, ORUFI09G11150, ORUFI05G23610, ORUFI02G00420, ORUFI03G00070, ORUFI10G02780, ORUFI01G25450, ORUFI09G16630, ORUFI09G18280, ORUFI10G10290, ORUFI02G22470, ORUFI09G19260, ORUFI03G00920, ORUFI02G02540, ORUFI02G32180, ORUFI06G03960, ORUFI06G09690, ORUFI09G06040, ORUFI03G39230,
ORUFI02G01100, ORUFI03G17720, ORUFI06G20100, ORUFI05G01230, ORUFI01G04680, ORUFI06G09700, ORUFI04G32090, ORUFI05G00370, ORUFI03G04010, ORUFI01G27780, ORUFI06G14150, ORUFI02G04320, ORUFI08G08080, ORUFI12G17660, ORUFI05G13220, ORUFI06G02770, ORUFI05G05460, ORUFI09G19090, ORUFI04G13110, ORUFI12G21030, ORUFI05G16410, ORUFI01G11430, ORUFI08G23870, ORUFI04G09670, ORUFI08G00620,
ORUFI03G01450, ORUFI03G22420, ORUFI03G22250, ORUFI07G08090, ORUFI03G14140, ORUFI02G11190, ORUFI04G06540, ORUFI09G19560, ORUFI12G08660, ORUFI05G13110, ORUFI07G24300, ORUFI03G32350, ORUFI01G26440, ORUFI08G02600, ORUFI08G03920, ORUFI03G07320, ORUFI01G30390, ORUFI01G20530, ORUFI04G11870, ORUFI01G04410, ORUFI11G14480, ORUFI06G18310, ORUFI05G26450, ORUFI12G05720, ORUFI07G06650,
ORUFI05G15210, ORUFI06G26930, ORUFI04G23630, ORUFI09G11070, ORUFI05G13590, ORUFI09G15990, ORUFI07G26350, ORUFI02G07180, ORUFI12G12260, ORUFI02G22980, ORUFI06G10530, ORUFI03G06780, ORUFI05G29890, ORUFI04G06220, ORUFI03G18660, ORUFI07G20910, ORUFI08G25380, ORUFI03G03690, ORUFI03G03490, ORUFI01G34010, ORUFI07G03930, ORUFI09G20850, ORUFI07G13420, ORUFI12G05140, ORUFI01G03940,
ORUFI05G02190, ORUFI05G10250, ORUFI09G01020, ORUFI04G05320, ORUFI09G20720, ORUFI02G23040, ORUFI03G30020, ORUFI04G28360, ORUFI02G22580, ORUFI09G18020, ORUFI09G10670, ORUFI09G18240, ORUFI06G29800, ORUFI04G19420, ORUFI05G00920, ORUFI06G26850, ORUFI04G23640, ORUFI02G26270, ORUFI02G32830, ORUFI07G14980, ORUFI09G18330, ORUFI08G16960, ORUFI06G27960, ORUFI07G16030, ORUFI03G16170,
ORUFI07G21830, ORUFI05G20190, ORUFI03G34830, ORUFI08G14040, ORUFI03G06240, ORUFI03G24240, ORUFI04G14350, ORUFI08G10370, ORUFI09G14340, ORUFI09G00500, ORUFI03G01900, ORUFI12G01910, ORUFI07G25020, ORUFI11G07980, ORUFI01G40270, ORUFI10G03770, ORUFI12G09160, ORUFI04G24180, ORUFI10G18470, ORUFI03G03790, ORUFI03G07780, ORUFI10G16910, ORUFI12G11770, ORUFI01G45810, ORUFI05G03740,
ORUFI06G16760, ORUFI03G43400, EPlORUG00000000347, ORUFI06G17930, ORUFI05G10240, ORUFI10G09490, ORUFI09G12990, ORUFI05G26730, ORUFI08G15380, ORUFI08G20940, ORUFI04G24880, ORUFI05G09630, ORUFI12G05150, ORUFI09G19070, ORUFI10G15100, ORUFI11G09090, ORUFI12G18060, ORUFI07G22310, ORUFI03G22710, ORUFI04G16040, ORUFI11G02430, ORUFI01G47710, ORUFI04G00940, ORUFI12G04090, ORUFI08G17490,
ORUFI08G01080, ORUFI04G26370, ORUFI04G26910, ORUFI03G03410, ORUFI08G06190, ORUFI05G04180, ORUFI05G29600, ORUFI11G04390, ORUFI01G08920, ORUFI03G27840, ORUFI11G21110, ORUFI01G28290, ORUFI11G06180, ORUFI10G09780, ORUFI03G34460, ORUFI05G19520, ORUFI06G04770, ORUFI01G02250, ORUFI04G15280, ORUFI07G25080, ORUFI05G19940, ORUFI03G18700, ORUFI07G22890, ORUFI11G21640, ORUFI08G25820,
ORUFI12G01360, ORUFI06G14840, ORUFI02G37920, ORUFI04G01740, ORUFI02G05600, ORUFI03G38010, ORUFI01G32820, ORUFI11G09640, ORUFI06G08400, ORUFI11G10570, ORUFI03G33620, ORUFI10G16460, ORUFI02G12890, ORUFI01G25020, ORUFI04G12740, ORUFI09G02300, ORUFI06G11780, ORUFI01G46780, ORUFI08G07490, ORUFI07G13970, ORUFI02G21890, ORUFI07G08480, ORUFI04G32020, ORUFI10G15180, ORUFI03G30860,
ORUFI05G03070, ORUFI04G20970, ORUFI04G06030, ORUFI03G37600, ORUFI07G21720, ORUFI08G05370, ORUFI04G18710, ORUFI07G14320, ORUFI07G02270, ORUFI11G12110, ORUFI02G21810, ORUFI05G05270, ORUFI01G00360, ORUFI10G15980, ORUFI11G20980, ORUFI01G11610, ORUFI01G48190, ORUFI03G37170, ORUFI03G23770, ORUFI03G28450, ORUFI04G27450, ORUFI06G11470, EPlORUG00000001866, ORUFI10G12690, ORUFI12G17330,
ORUFI05G18600, ORUFI09G03150, ORUFI03G36100, ORUFI11G02360, ORUFI01G35660, ORUFI09G03670, ORUFI08G02110, ORUFI01G23870, ORUFI03G16130, ORUFI02G23530, ORUFI06G23240, ORUFI01G49270, ORUFI08G10550, ORUFI01G43750, ORUFI03G32880, ORUFI06G15310, ORUFI11G12990, ORUFI07G05360, ORUFI01G39660, ORUFI03G41390, ORUFI09G02950, ORUFI10G00230, ORUFI05G30270, ORUFI08G09700, ORUFI04G09950,
ORUFI05G26890, ORUFI07G17870, ORUFI03G17280, ORUFI04G03440, ORUFI08G23780, ORUFI10G09230, ORUFI12G15770, ORUFI08G20820, ORUFI10G10150, ORUFI01G05160, ORUFI01G13430, ORUFI05G28540, ORUFI04G06640, ORUFI04G24720, ORUFI10G10710, ORUFI11G18600, ORUFI06G06090, ORUFI03G42130, ORUFI07G26740, ORUFI12G12040, ORUFI03G34300, ORUFI01G42970, ORUFI03G22100, ORUFI08G02740, ORUFI02G04130,
ORUFI05G10000, ORUFI10G04520, ORUFI03G18910, ORUFI11G12380, ORUFI04G16860, ORUFI09G10150, ORUFI06G05520, ORUFI07G20780, ORUFI06G22590, ORUFI05G29180, ORUFI12G18450, ORUFI08G00110, ORUFI07G00350, ORUFI09G02190, ORUFI02G17990, ORUFI12G18910, ORUFI01G08940, ORUFI11G00500, ORUFI05G23710, ORUFI01G01590, ORUFI08G12670, ORUFI06G00750, ORUFI05G22930, ORUFI07G26230, ORUFI06G03750,
ORUFI07G15040, ORUFI08G07280, ORUFI03G39510, ORUFI05G17030, ORUFI01G41880, ORUFI01G00870, ORUFI09G11160, ORUFI03G08360, ORUFI11G13530, ORUFI02G23220, ORUFI03G01390, ORUFI01G20860, ORUFI09G00190, ORUFI08G15000, ORUFI08G22430, ORUFI01G03660, ORUFI04G18620, ORUFI02G17720, ORUFI07G06500, ORUFI06G29960, ORUFI07G15680, ORUFI06G14600, ORUFI10G14370, ORUFI04G23670, ORUFI06G26690,
ORUFI09G15510, ORUFI05G15650, ORUFI11G20830, ORUFI10G18840, ORUFI02G08030, ORUFI06G20090, ORUFI11G09500, ORUFI08G11840, ORUFI02G05740, ORUFI02G12220, ORUFI08G11000, ORUFI04G26350, ORUFI01G42610, ORUFI02G31260, ORUFI10G18910, ORUFI03G23390, ORUFI06G24700, ORUFI07G23650, ORUFI08G06910, ORUFI02G23630, ORUFI07G24620, ORUFI04G01150, ORUFI08G25260, ORUFI09G20710, ORUFI06G07060,
ORUFI08G05600, ORUFI11G17140, ORUFI01G31690, ORUFI01G11440, ORUFI11G22590, ORUFI11G20040, ORUFI08G19960, ORUFI08G02580, ORUFI09G06560, ORUFI11G14410, EPlORUG00000001771, ORUFI12G15180, ORUFI06G02430, ORUFI03G41860, ORUFI09G02500, ORUFI01G42290, ORUFI04G17460, ORUFI09G18840, ORUFI03G41000, ORUFI01G27530, ORUFI03G40920, ORUFI07G21520, ORUFI01G44450, ORUFI02G19820, ORUFI03G38630,
ORUFI11G23500, ORUFI04G00280, ORUFI06G16980, ORUFI07G21490, ORUFI01G39850, ORUFI08G14530, ORUFI07G12390, ORUFI01G22300, ORUFI06G20660, ORUFI02G37240, ORUFI08G05830, ORUFI06G21240, ORUFI05G22710, ORUFI07G07590, ORUFI10G01240, ORUFI10G16040, ORUFI02G03070, ORUFI01G49100, ORUFI06G13750, ORUFI12G10030, ORUFI04G30590, ORUFI10G07560, ORUFI08G16300, ORUFI10G13220, ORUFI07G02200,
ORUFI09G16030, ORUFI08G11610, ORUFI08G00910, ORUFI05G18150, ORUFI06G10550, ORUFI01G08880, ORUFI10G03550, ORUFI05G26740, ORUFI12G19240, ORUFI02G32460, ORUFI08G21210, ORUFI06G16430, ORUFI07G11250, ORUFI03G20120, ORUFI12G05610, ORUFI06G05560, ORUFI12G02010, ORUFI05G09900, ORUFI07G19190, ORUFI09G16510, ORUFI11G18480, ORUFI06G22880, ORUFI01G39990, ORUFI11G22100, ORUFI01G10560,
ORUFI04G25030, ORUFI03G39010, ORUFI10G02140, ORUFI10G00490, ORUFI04G12450, ORUFI07G13360, ORUFI06G14680, ORUFI03G17370, ORUFI05G17230, ORUFI06G09480, ORUFI03G19250, ORUFI08G22530, ORUFI12G02570, ORUFI02G37880, ORUFI05G18330, ORUFI02G38610, ORUFI02G25220, EPlORUG00000001176, ORUFI04G29090, ORUFI09G00850, ORUFI03G29660, ORUFI07G05850, ORUFI05G14190, ORUFI10G04570, ORUFI10G16710,
ORUFI01G12340, ORUFI09G08800, ORUFI07G05610, ORUFI05G16060, ORUFI09G02380, ORUFI11G18930, ORUFI07G21370, ORUFI09G18410, ORUFI03G40840, ORUFI06G12130, ORUFI03G37640, ORUFI03G37950, ORUFI01G37630, ORUFI02G00690, ORUFI01G08930, ORUFI12G09090, ORUFI09G01300, ORUFI01G26330, ORUFI10G11370, ORUFI01G24470, ORUFI08G17980, ORUFI07G00840, ORUFI04G18000, ORUFI12G04410, ORUFI06G27410,
ORUFI05G01200, ORUFI01G05810, ORUFI07G11490, ORUFI07G25260, ORUFI01G35480, ORUFI04G17490, ORUFI08G03480, ORUFI10G00100, ORUFI06G23430, ORUFI11G02130, ORUFI08G16630, ORUFI06G21090, ORUFI05G29420, ORUFI02G00200, EPlORUG00000002428, ORUFI01G03410, ORUFI04G12220, ORUFI08G06540, ORUFI04G13770, ORUFI06G09010, ORUFI06G19230, ORUFI10G18260, ORUFI02G34430, ORUFI04G26690, ORUFI10G02340,
ORUFI01G11140, ORUFI05G24530, ORUFI11G22300, ORUFI04G06680, ORUFI01G46840, ORUFI12G15670, ORUFI04G11180, ORUFI03G08860, ORUFI08G24300, ORUFI04G30240, ORUFI01G09380, ORUFI02G36670, ORUFI12G22220, ORUFI10G11960, EPlORUG00000002326, ORUFI06G04720, ORUFI12G20990, ORUFI01G24810, ORUFI07G24140, ORUFI01G16480, ORUFI02G10670, ORUFI08G03790, ORUFI07G28020, ORUFI06G00610, ORUFI11G20660,
ORUFI12G01800, ORUFI04G18420, ORUFI08G23270, ORUFI07G09970, ORUFI01G15730, EPlORUG00000003079, ORUFI10G02290, ORUFI04G22780, ORUFI03G42840, ORUFI08G19220, ORUFI09G03540, ORUFI01G44760, ORUFI06G21640, ORUFI01G12740, ORUFI03G06810, ORUFI01G10520, ORUFI10G19820, ORUFI03G06380, ORUFI12G21910, ORUFI03G04270, ORUFI02G04700, ORUFI12G19160, ORUFI05G16850, ORUFI02G08710, ORUFI08G20290,
ORUFI06G29400, ORUFI08G22220, ORUFI10G09370, ORUFI01G37100, ORUFI11G04840, ORUFI02G10480, ORUFI01G45530, ORUFI04G01620, ORUFI04G00990, ORUFI06G03290, ORUFI03G37270, ORUFI08G10830, ORUFI05G13640, ORUFI06G16820, ORUFI12G13820, ORUFI09G20800, ORUFI09G20890, ORUFI04G17420, ORUFI07G03980, ORUFI06G05960, ORUFI02G30640, ORUFI07G03620, ORUFI09G06950, ORUFI02G35650, ORUFI07G19650,
ORUFI03G21830, ORUFI03G01760, ORUFI08G02450, ORUFI08G06990, ORUFI02G06420, ORUFI11G02730, ORUFI06G22470, ORUFI06G09500, ORUFI06G07430, EPlORUG00000000788, ORUFI01G14430, ORUFI06G05630, ORUFI01G23090, ORUFI03G43000, ORUFI05G03920, ORUFI03G21170, ORUFI02G35860, ORUFI11G20210, ORUFI05G02150, ORUFI02G35410, ORUFI12G21110, ORUFI11G17910, ORUFI09G16340, ORUFI03G00050, ORUFI01G18800,
ORUFI04G19840, ORUFI01G49290, ORUFI12G20320, ORUFI01G39380, ORUFI10G08140, ORUFI03G18170, ORUFI01G25120, ORUFI05G03660, EPlORUG00000002951, ORUFI03G15330, ORUFI11G08580, ORUFI12G20880, ORUFI02G17270, ORUFI02G21680, ORUFI03G14820, ORUFI11G05240, ORUFI06G06440, ORUFI10G15920, ORUFI01G12480, ORUFI07G00280, ORUFI05G18470, ORUFI05G08710, ORUFI08G12590, ORUFI09G06850, ORUFI08G06160,
ORUFI09G08500, ORUFI12G00320, EPlORUG00000000039, ORUFI11G23310, ORUFI03G00650, ORUFI06G15550, ORUFI10G04770, ORUFI07G22540, ORUFI04G08990, ORUFI03G09800, ORUFI10G20730, ORUFI07G20010, ORUFI12G14360, ORUFI08G24090, ORUFI01G47090, ORUFI02G10490, ORUFI07G24800, ORUFI05G05430, ORUFI04G12690, ORUFI03G24590, ORUFI10G10300, ORUFI08G11540, ORUFI01G41790, EPlORUG00000000128, ORUFI06G19680,
ORUFI03G18150, ORUFI01G25770, ORUFI08G00280, ORUFI05G04770, ORUFI05G13670, ORUFI09G08810, ORUFI05G05590, ORUFI01G47870, ORUFI12G18990, ORUFI06G23560, ORUFI10G08670, ORUFI03G16290, ORUFI09G13480, ORUFI11G03780, ORUFI02G28350, ORUFI01G21660, ORUFI07G11110, ORUFI02G14330, ORUFI04G09540, ORUFI12G10870, ORUFI06G11560, ORUFI01G35860, ORUFI06G04260, ORUFI03G09140, ORUFI08G08580,
ORUFI11G13520, ORUFI09G18650, ORUFI04G22250, ORUFI06G22330, ORUFI08G24570, ORUFI01G46270, ORUFI04G06690, ORUFI08G19050, ORUFI01G19870, ORUFI05G21880, ORUFI11G00240, ORUFI02G22240, ORUFI05G18200, ORUFI04G14550, ORUFI01G15260, ORUFI12G00670, ORUFI11G05030, ORUFI06G05780, ORUFI05G06080, ORUFI04G03460, ORUFI03G24480, ORUFI02G21610, ORUFI02G09810, ORUFI07G23660, ORUFI09G22160,
ORUFI05G14520, ORUFI02G32020, ORUFI02G15310, ORUFI06G28210, ORUFI02G01380, ORUFI06G03340, ORUFI01G00090, ORUFI02G14180, ORUFI01G08760, ORUFI08G04610, ORUFI02G04660, ORUFI03G17910, ORUFI04G31290, ORUFI06G06960, ORUFI12G07960, ORUFI07G22480, ORUFI11G00430, ORUFI01G03820, EPlORUG00000000711, ORUFI04G07880, ORUFI06G25260, ORUFI09G18310, ORUFI12G18430, ORUFI09G18090, ORUFI01G16000,
ORUFI02G27460, ORUFI03G03820, ORUFI02G34860, ORUFI05G03110, ORUFI08G05020, ORUFI02G34390, ORUFI05G21120, ORUFI05G28340, ORUFI03G40130, ORUFI02G06370, ORUFI08G26620, ORUFI01G08080, ORUFI10G20150, ORUFI08G09620, ORUFI01G13940, ORUFI09G19170, ORUFI04G24570, ORUFI12G14420, ORUFI01G02430, ORUFI06G08460, ORUFI11G20600, ORUFI09G13190, ORUFI03G33890, ORUFI02G38720, ORUFI11G22900,
EPlORUG00000002427, ORUFI01G05960, ORUFI07G23950, ORUFI06G29700, ORUFI02G02130, ORUFI02G18210, ORUFI12G05380, ORUFI03G20300, ORUFI03G34780, ORUFI07G21230, ORUFI01G40050, ORUFI01G46450, ORUFI08G22910, ORUFI10G08110, ORUFI11G04660, ORUFI12G21870, ORUFI11G24730, ORUFI04G14680, ORUFI12G18860, ORUFI01G44780, ORUFI06G13390, ORUFI05G13880, ORUFI07G09010, ORUFI02G27270, ORUFI08G00340,
ORUFI06G17110, ORUFI01G07500, ORUFI11G11360, ORUFI10G19500, ORUFI04G12720, ORUFI03G22320, ORUFI02G22920, ORUFI03G42350, ORUFI01G10550, ORUFI06G13600, ORUFI08G08550, ORUFI08G24940, ORUFI05G01010, ORUFI07G10040, ORUFI06G10870, ORUFI04G13990, ORUFI01G10300, ORUFI01G03980, ORUFI09G20320, ORUFI11G10650, ORUFI01G39260, ORUFI02G27470, ORUFI08G01250, ORUFI04G09660, ORUFI09G12600
